One subsystem of AGORA2 Prevotella oralis ATCC 33269, a genome-scale metabolic model of Prevotella oralis ATCC 33269, version 2.01: 15 reactions and 15 genes.
Reactions are grouped by the subsystem they have in other AGORA2 strains.

1. 3,4-Dihydroxy-2-butanone-4-phosphate synthase, EC 4.1.99.12
   D-ribulose 5-phosphate(2-) -> 3,4-dihydroxy-2-butanone 4-phosphate + Formate + H+  (cytoplasm)
   Genes: 873533.3.786_6.peg

2. riboflavin synthase, EC 2.5.1.9
   4-(1-D-Ribitylamino)-5-aminouracil + 3,4-dihydroxy-2-butanone 4-phosphate -> 6,7-Dimethyl-8-(1-D-ribityl)lumazine + 2 H2O + phosphate  (cytoplasm)
   Genes: 873533.3.934_8.peg

3. riboflavin synthase, EC 2.5.1.9
   2 6,7-Dimethyl-8-(1-D-ribityl)lumazine -> 4-(1-D-Ribitylamino)-5-aminouracil + Riboflavin  (cytoplasm)
   Genes: 873533.3.2151_10.peg

4. Riboflavin Kinase, EC 2.7.1.26
   ATP + Riboflavin -> ADP + FMN + H+  (cytoplasm)
   Genes: 873533.3.1096_19_17.peg

5. FMN Adenylyltransferase, EC 2.7.7.2
   ATP + FMN + H+ -> FAD + Diphosphate  (cytoplasm)
   Genes: 873533.3.1096_19_17.peg

6. FAD reductase, EC 1.5.1.36, 1.5.1.37, 1.5.1.45
   FAD + H+ + NADH -> FADH2 + NAD+  (cytoplasm)
   Genes: g.3533.peg.444

7. Ferroxidase, EC 1.16.3.1
   4 Fe2+ + 4 H+ + O2 -> 4 Fe3+ + 2 H2O  (cytoplasm)
   Genes: g.3533.peg.2367

8. GTP cyclohydrolase II, EC 3.5.4.25
   GTP + 3 H2O -> 2,5-Diamino-6-hydroxy-4-(5-phosphoribosylamino)-pyrimidine + Formate + 2 H+ + Diphosphate  (cytoplasm)
   Genes: 873533.3.786_6.peg

9. diaminohydroxyphosphoribosylaminopyrimidine deaminase, EC 3.5.4.26
   2,5-Diamino-6-hydroxy-4-(5-phosphoribosylamino)-pyrimidine + H2O + H+ -> 5-Amino-6-(5-phosphoribosylamino)uracil + Ammonium  (cytoplasm)
   Genes: (g.3533.peg.323 and g.3533.peg.323) or g.3533.peg.794

10. 5-amino-6-(5-phosphoribosylamino)uracil reductase, EC 1.1.1.193
   5-Amino-6-(5-phosphoribosylamino)uracil + H+ + NADPH -> 5-Amino-6-(5-phosphoribitylamino)uracil + NADP+  (cytoplasm)
   Genes: 873533.3.1397_2_5.peg

11. pyrimidine phosphatase, EC 3.1.3.-
   5-Amino-6-(5-phosphoribitylamino)uracil + H2O -> 4-(1-D-Ribitylamino)-5-aminouracil + phosphate  (cytoplasm)

12. GTP cyclohydrolase II (25drapp), EC 3.5.4.25
   GTP + 3 H2O -> 2,5-Diamino-6-(ribosylamino)-4-(3H)-pyrimidinone 5-phosphate + Formate + 2 H+ + Diphosphate  (cytoplasm)
   Genes: 873533.3.peg.786

13. diaminohydroxyphosphoribosylaminopryrimidine deaminase (25drapp), EC 3.5.4.26
   2,5-Diamino-6-(ribosylamino)-4-(3H)-pyrimidinone 5-phosphate + H2O + H+ -> 5-Amino-6-(5-phosphoribosylamino)uracil + Ammonium  (cytoplasm)
   Genes: 873533.3.1397_2_5.peg

14. GTP diphosphokinase, EC 2.7.6.5
   ATP + GTP -> AMP + Guanosine 3-diphosphate 5-triphosphate + H+  (cytoplasm)
   Genes: g.3533.peg.1386 or g.3533.peg.655

15. 5-Nucleotidase (dTMP), EC 3.1.3.35, 3.1.3.5, 3.1.3.89
   H2O + NMN -> phosphate + N-Ribosylnicotinamide  (cytoplasm)
   Genes: g.3533.peg.1380 or g.3533.peg.2315 or g.3533.peg.2261

Subsystem: Vitamin B2 metabolism